# RNA processing > RNA modification > tRNA methylation > tRNA cytidine-methyltransferase (TRM4)

Organism: Digitaria exilis
Source: MapMan bin assignment (PLAZA 5.0)

Genes assigned to this bin (4):
- Dexi2B01G0019190
- Dexi2A01G0020350
- Dexi6B01G0015250
- Dexi6A01G0015960

Identifier: 16.5.7.9
Parent bin: RNA processing > RNA modification > tRNA methylation
